Heme O biosynthesis in Escherichia coli 55989

Class: Porphyrin-containing compound metabolism. Proteins placed by automatic annotation (unreviewed entries).

Sub-pathway: heme O from protoheme
Step 1 of 1: heme o synthase (EC 2.5.1.141). Genes: cyoE (EC55989_0442, B7L665)
  heme b + (2E,6E)-farnesyl diphosphate + H2O = Fe(II)-heme o + diphosphate [RHEA:28070]
